Organism: Gracilimonas mengyeensis. Proteins placed by automatic annotation (unreviewed entries).

Sub-pathway: L-threonine from L-aspartate
Step 1 of 5: aspartate kinase (EC 2.7.2.4). Genes: SAMN06265219_102171 (A0A521BD16), SAMN06265219_103164 (A0A521BWQ1)
  L-aspartate + ATP = 4-phospho-L-aspartate + ADP [RHEA:23776]
Step 1 of 5: aspartate kinase (EC 2.7.2.4); homoserine dehydrogenase (EC 1.1.1.3). Genes: SAMN06265219_101265 (A0A521AN62)
  L-aspartate + ATP = 4-phospho-L-aspartate + ADP [RHEA:23776]
  L-homoserine + NAD(+) = L-aspartate 4-semialdehyde + NADH + H(+) [RHEA:15757]
  L-homoserine + NADP(+) = L-aspartate 4-semialdehyde + NADPH + H(+) [RHEA:15761]
Step 3 of 5: homoserine dehydrogenase (EC 1.1.1.3). Genes: SAMN06265219_10433 (A0A521C001)
  L-homoserine + NAD(+) = L-aspartate 4-semialdehyde + NADH + H(+) [RHEA:15757]
  L-homoserine + NADP(+) = L-aspartate 4-semialdehyde + NADPH + H(+) [RHEA:15761]
Step 4 of 5: homoserine kinase (EC 2.7.1.39). Genes: thrB (SAMN06265219_101264, A0A521AN82)
  L-homoserine + ATP = O-phospho-L-homoserine + ADP + H(+) [RHEA:13985]
Step 5 of 5: threonine synthase (EC 4.2.3.1). Genes: SAMN06265219_101263 (A0A521AN81)
  O-phospho-L-homoserine + H2O = L-threonine + phosphate [RHEA:10840]

Pathway: L-threonine biosynthesis (amino-acid biosynthesis) in Gracilimonas mengyeensis.
